# RNA degradation - Nitratireductor mangrovi
KEGG pathway niy03018
Organism: Nitratireductor mangrovi (Prokaryotes > Bacteria > Alphaproteobacteria > Nitratireductor)
Genes are placed on KEGG's reference pathway by orthology. The organism may not use every step.
Class: Genetic Information Processing > Folding, sorting and degradation

The correct processing, quality control and turnover of cellular RNA molecules are critical to many aspects in the expression of genetic information. In eukaryotes, two major pathways of mRNA decay exist and both pathways are initiated by poly(A) shortening of the mRNA. In the 5' to 3' pathway, this is followed by decapping which then permits the 5' to 3' exonucleolytic degradation of transcripts. In the 3' to 5' pathway, the exosome, a large multisubunit complex, plays a key role. The exosome exists in archaeal cells, too. In bacteria, endoribonuclease E, a key enzyme involved in RNA decay and processing, organizes a protein complex called degradosome. RNase E or R interacts with the phosphate-dependent exoribonuclease polynucleotide phosphorylase, DEAD-box helicases, and additional factors in the RNA-degrading complex.

## Genes
  FQ775_05700: RNA pyrophosphohydrolase [K08311; EC 3.6.1.-]
  FQ775_10725: Rne/Rng family ribonuclease [K08300; EC 3.1.26.12]
  eno (FQ775_19870): phosphopyruvate hydratase [K01689; EC 4.2.1.11]
  pnp (FQ775_13260): polyribonucleotide nucleotidyltransferase [K00962; EC 2.7.7.8]
  FQ775_04315: DEAD/DEAH box helicase [K11927; EC 5.6.2.7]
  rnr (FQ775_20570): ribonuclease R [K12573; EC 3.1.13.1]
  FQ775_16475: transcription termination factor Rho [K03628]
  FQ775_22180: ribonuclease J [K12574; EC 3.1.-.-]
  dnaK (FQ775_18180): molecular chaperone DnaK [K04043]
  groL (FQ775_23875): chaperonin GroEL [K04077; EC 5.6.1.7]
  groL (FQ775_23985): chaperonin GroEL [K04077; EC 5.6.1.7]
  groL (FQ775_24060): chaperonin GroEL [K04077; EC 5.6.1.7]
  hfq (FQ775_19770): RNA chaperone Hfq [K03666]
  FQ775_11540: RNA degradosome polyphosphate kinase [K00937; EC 2.7.4.1]
  ppk2 (FQ775_07815): polyphosphate kinase 2 [K22468; EC 2.7.4.34]
  ppk2 (FQ775_11400): polyphosphate kinase 2 [K22468; EC 2.7.4.34]
  FQ775_17775: CCA tRNA nucleotidyltransferase [K00970; EC 2.7.7.19]
